Pathway: Lysine biosynthesis - Nostoc cf. commune
KEGG pathway ncf00300
Organism: Nostoc cf. commune (Prokaryotes > Bacteria > Cyanobacteriota > Nostoc)
Genes are placed on KEGG's reference pathway by orthology. The organism may not use every step.
Only part of this genome's gene assignments is listed here.
Class: Metabolism > Amino acid metabolism

## Lysine biosynthesis, DAP aminotransferase pathway, aspartate => lysine (module M00527, partly present)
1. L-Aspartate => 4-Phospho-L-aspartate. Reaction R00480.
2. 4-Phospho-L-aspartate => L-Aspartate 4-semialdehyde. L-Aspartate 4-semialdehyde + Orthophosphate + NADP+ <=> 4-Phospho-L-aspartate + NADPH + H+ (R02291, EC 1.2.1.11). Catalysed by aspartate-semialdehyde dehydrogenase: asd (ANSO36C_29990).
3. L-Aspartate 4-semialdehyde => (2S,4S)-4-Hydroxy-2,3,4,5-tetrahydrodipicolinate. L-Aspartate 4-semialdehyde + Pyruvate <=> (2S,4S)-4-Hydroxy-2,3,4,5-tetrahydrodipicolinate + H2O (R10147, EC 4.3.3.7). Catalysed by 4-hydroxy-tetrahydrodipicolinate synthase: dapA_2 (ANSO36C_29980).
4. (2S,4S)-4-Hydroxy-2,3,4,5-tetrahydrodipicolinate => 2,3,4,5-Tetrahydrodipicolinate. 2,3,4,5-Tetrahydrodipicolinate + NAD+ + H2O <=> (2S,4S)-4-Hydroxy-2,3,4,5-tetrahydrodipicolinate + NADH + H+ (R04198, EC 1.17.1.8). Catalysed by 4-hydroxy-tetrahydrodipicolinate reductase: dapB (ANSO36C_16300). Alternatively: 2,3,4,5-Tetrahydrodipicolinate + NADP+ + H2O <=> (2S,4S)-4-Hydroxy-2,3,4,5-tetrahydrodipicolinate + NADPH + H+ (R04199, EC 1.17.1.8). Catalysed by 4-hydroxy-tetrahydrodipicolinate reductase: dapB.
5. 2,3,4,5-Tetrahydrodipicolinate <=> LL-2,6-Diaminoheptanedioate. LL-2,6-Diaminoheptanedioate + 2-Oxoglutarate <=> 2,3,4,5-Tetrahydrodipicolinate + L-Glutamate + H2O (R07613, EC 2.6.1.83). Catalysed by LL-diaminopimelate aminotransferase: ANSO36C_43290, dapL (ANSO36C_48290).
6. LL-2,6-Diaminoheptanedioate <=> meso-2,6-Diaminoheptanedioate (R02735, EC 5.1.1.7). Catalysed by diaminopimelate epimerase: dapF (ANSO36C_33730).
7. meso-2,6-Diaminoheptanedioate => L-Lysine. meso-2,6-Diaminoheptanedioate <=> L-Lysine + CO2 (R00451, EC 4.1.1.20). Catalysed by diaminopimelate decarboxylase: ANSO36C_34690.

## Further reactions
  2-Oxoglutarate + Acetyl-CoA => (R)-2-Hydroxybutane-1,2,4-tricarboxylate. Acetyl-CoA + H2O + 2-Oxoglutarate <=> (R)-2-Hydroxybutane-1,2,4-tricarboxylate + CoA (R00271, EC 2.3.3.14). Catalysed by homocitrate synthase: ANSO36C_26370.
  N-Succinyl-2-L-amino-6-oxoheptanedioate <=> N-Succinyl-LL-2,6-diaminoheptanedioate. N-Succinyl-LL-2,6-diaminoheptanedioate + 2-Oxoglutarate <=> N-Succinyl-2-L-amino-6-oxoheptanedioate + L-Glutamate (R04475, EC 2.6.1.17). Catalysed by acetylornithine/N-succinyldiaminopimelate aminotransferase: argD_1 (ANSO36C_06910).
  meso-2,6-Diaminoheptanedioate => UDP-N-acetylmuramoyl-L-alanyl-gamma-D-glutamyl-meso-2,6-diaminopimelate. ATP + UDP-N-acetylmuramoyl-L-alanyl-D-glutamate + meso-2,6-Diaminoheptanedioate <=> ADP + Orthophosphate + UDP-N-acetylmuramoyl-L-alanyl-gamma-D-glutamyl-meso-2,6-diaminopimelate (R02788, EC 6.3.2.13). Catalysed by UDP-N-acetylmuramoyl-L-alanyl-D-glutamate--2,6-diaminopimelate ligase: murE (ANSO36C_27350).
  UDP-N-acetylmuramoyl-L-alanyl-gamma-D-glutamyl-meso-2,6-diaminopimelate => UDP-N-acetylmuramoyl-L-alanyl-D-glutamyl-6-carboxy-L-lysyl-D-alanyl-D-alanine. ATP + UDP-N-acetylmuramoyl-L-alanyl-gamma-D-glutamyl-meso-2,6-diaminopimelate + D-Alanyl-D-alanine <=> ADP + Orthophosphate + UDP-N-acetylmuramoyl-L-alanyl-D-glutamyl-6-carboxy-L-lysyl-D-alanyl-D-alanine (R04617, EC 6.3.2.10). Catalysed by UDP-N-acetylmuramoyl-tripeptide--D-alanyl-D-alanine ligase: murF (ANSO36C_17290).
  L-Homoserine <=> L-Aspartate 4-semialdehyde. L-Homoserine + NAD+ <=> L-Aspartate 4-semialdehyde + NADH + H+ (R01773, EC 1.1.1.3). Catalysed by homoserine dehydrogenase: thrA (ANSO36C_12800).
  L-Homoserine <=> L-Aspartate 4-semialdehyde. L-Homoserine + NADP+ <=> L-Aspartate 4-semialdehyde + NADPH + H+ (R01775, EC 1.1.1.3). Catalysed by homoserine dehydrogenase: thrA.
